Protein homeostasis > ubiquitin-proteasome system > membrane-associated protein degradation > ER-associated protein degradation (ERAD) > substrate processing
Eragrostis curvula, MapMan bin assignment (PLAZA 5.0)

Identifier: 19.2.4.2.3
Parent bin: Protein homeostasis > ubiquitin-proteasome system > membrane-associated protein degradation > ER-associated protein degradation (ERAD)
Child terms with annotated genes: Protein homeostasis > ubiquitin-proteasome system > membrane-associated protein degradation > ER-associated protein degradation (ERAD) > substrate processing > E4 multiubiquitination enzyme (UFD2) (1); Protein homeostasis > ubiquitin-proteasome system > membrane-associated protein degradation > ER-associated protein degradation (ERAD) > substrate processing > ubiquitin-binding adaptor (UFD3) (2); Protein homeostasis > ubiquitin-proteasome system > membrane-associated protein degradation > ER-associated protein degradation (ERAD) > substrate processing > deubiquinating protease (OTU1) (2); Protein homeostasis > ubiquitin-proteasome system > membrane-associated protein degradation > ER-associated protein degradation (ERAD) > substrate processing > deglycosylating peptide:N-glycanase (PNG1) (1)

Protein homeostasis > ubiquitin-proteasome system > membrane-associated protein degradation > ER-associated protein degradation (ERAD) > substrate processing > E4 multiubiquitination enzyme (UFD2) (1):
EJB05_06064

Protein homeostasis > ubiquitin-proteasome system > membrane-associated protein degradation > ER-associated protein degradation (ERAD) > substrate processing > ubiquitin-binding adaptor (UFD3) (2):
EJB05_14400, EJB05_14332

Protein homeostasis > ubiquitin-proteasome system > membrane-associated protein degradation > ER-associated protein degradation (ERAD) > substrate processing > deubiquinating protease (OTU1) (2):
EJB05_47990 EJB05_48004

Protein homeostasis > ubiquitin-proteasome system > membrane-associated protein degradation > ER-associated protein degradation (ERAD) > substrate processing > deglycosylating peptide:N-glycanase (PNG1) (1):
EJB05_12465
